Organism: Candidatus Nitrosopumilus koreensis AR1. Proteins placed by automatic annotation (unreviewed entries).

Member: cyclic dehypoxanthinyl futalosine synthase (EC 1.21.98.1). Genes: mqnC (NKOR_02870, K0B353)
  dehypoxanthine futalosine + S-adenosyl-L-methionine = cyclic dehypoxanthinylfutalosinate + 5'-deoxyadenosine + L-methionine + H(+) [RHEA:33083]
Member: 5,8-dihydroxy-2-naphthoate synthase (EC 4.1.99.29). Genes: mqnD (NKOR_03845, K0B5C1)
  cyclic dehypoxanthinylfutalosinate = 1,4-dihydroxy-6-naphthoate + dihydroxyacetone [RHEA:33087]
Other members. Genes: NKOR_05270 (K0B7N6)

Pathway: menaquinone biosynthesis (quinol/quinone metabolism) in Candidatus Nitrosopumilus koreensis AR1.
